Organism: Hydrogenivirga caldilitoris. Proteins placed by automatic annotation (unreviewed entries).

Member: tRNA (guanine(46)-N(7))-methyltransferase (EC 2.1.1.33). Genes: trmB (BCF55_0830, A0A497XQM1)
  guanosine(46) in tRNA + S-adenosyl-L-methionine = N(7)-methylguanosine(46) in tRNA + S-adenosyl-L-homocysteine [RHEA:42708]

Pathway: N(7)-methylguanine-tRNA biosynthesis (trna modification) in Hydrogenivirga caldilitoris.
